One subsystem of Path2Models BMID000000141923, a genome-scale metabolic model of Wolbachia sp. subsp. Drosophila simulans (strain wRi): 1 reaction and 2 genes.
The model assigns no subsystems; reactions are grouped by the KEGG pathway of their KEGG reaction, so a group may be only a fragment of its pathway. Arrows are two-way because the pipeline did not curate directions.

1. L-glutamate:NAD+ oxidoreductase (deaminating), EC 1.4.1.2, 1.4.1.3, 1.4.1.4
   H2O + NAD(+) + L-glutamate <-> H(+) + NADH(2-) + NH4(+) + 2-oxoglutarate  (intracellular)
   Genes: WRi_002120 or WRi_009850
   KEGG R00243

Genes: WRi_002120, WRi_009850

Subsystem: Taurine and hypotaurine metabolism